# Protein biosynthesis > organelle machinery > plastidial ribosome > large ribosomal subunit proteome > component psRPL17

Organism: Brassica rapa
Source: MapMan bin assignment (PLAZA 5.0)

Genes assigned to this bin (2):
- BraA07t29887Z
- BraA09t40182Z

Identifier: 17.7.2.1.15
Parent bin: Protein biosynthesis > organelle machinery > plastidial ribosome > large ribosomal subunit proteome
